Organism: Calamus simplicifolius
Source: MapMan bin assignment (PLAZA 5.0)

Genes assigned to this bin (4):
CALSI_Maker00014833, CALSI_Maker00021654, CALSI_Maker00038720, CALSI_Maker00049464

MapMan bin: Protein homeostasis > ubiquitin-proteasome system > ubiquitin-fold protein conjugation > ubiquitin conjugation (ubiquitylation) > ubiquitin-ligase E3 activities > RING-domain E3 ligase activities > E3 ubiquitin ligase (LOG2/LUL)
Identifier: 19.2.2.1.4.3.10
Parent bin: Protein homeostasis > ubiquitin-proteasome system > ubiquitin-fold protein conjugation > ubiquitin conjugation (ubiquitylation) > ubiquitin-ligase E3 activities > RING-domain E3 ligase activities
